N(7)-methylguanine-tRNA biosynthesis in Buteo japonicus

Class: tRNA modification. Proteins placed by automatic annotation (unreviewed entries).

Other members. Genes: ENSBJAG00000016167.1 (A0A8C0C0Q0)
